A KEGG organism pathway
Organism: Denitratisoma oestradiolicum (Prokaryotes > Bacteria > Betaproteobacteria > Denitratisoma)
Derived from the reference map by orthology, which does not show that the pathway is active here.

Reaction sequence 1:
1) Phosphoenolpyruvate + CO2 => Oxaloacetate. Orthophosphate + Oxaloacetate <=> H2O + Phosphoenolpyruvate + CO2 (R00345, EC 4.1.1.31). Catalysed by phosphoenolpyruvate carboxylase: ppc (DENOEST_0397).
2) Oxaloacetate => (S)-Malate. (S)-Malate + NAD+ <=> Oxaloacetate + NADH + H+ (R00342, EC 1.1.1.37). Catalysed by malate dehydrogenase: mdh (DENOEST_2149).

Reaction sequence 2:
1) (S)-Malate <=> Pyruvate + CO2. (S)-Malate + NADP+ <=> Pyruvate + CO2 + NADPH + H+ (R00216, EC 1.1.1.40). Catalysed by malate dehydrogenase (oxaloacetate-decarboxylating)(NADP+): maeB (DENOEST_0819), maeB (DENOEST_3597).
2) Pyruvate => Phosphoenolpyruvate. ATP + Pyruvate + Orthophosphate <=> AMP + Phosphoenolpyruvate + Diphosphate (R00206, EC 2.7.9.1). Catalysed by pyruvate, orthophosphate dikinase: ppdK (DENOEST_1710).

Reaction sequence 3 (genes listed for only part of it):
1) CO2 + D-Ribulose 1,5-bisphosphate => 3-Phospho-D-glycerate. Reaction R00024. No gene is listed for this step.
2) 3-Phospho-D-glycerate => 3-Phospho-D-glyceroyl phosphate. ATP + 3-Phospho-D-glycerate <=> ADP + 3-Phospho-D-glyceroyl phosphate (R01512, EC 2.7.2.3). Catalysed by phosphoglycerate kinase: pgk (DENOEST_3280).
3) 3-Phospho-D-glyceroyl phosphate => D-Glyceraldehyde 3-phosphate. D-Glyceraldehyde 3-phosphate + Orthophosphate + NAD+ <=> 3-Phospho-D-glyceroyl phosphate + NADH + H+ (R01061, EC 1.2.1.12). Catalysed by glyceraldehyde 3-phosphate dehydrogenase (phosphorylating): gapA (DENOEST_1285), gapA (DENOEST_2543), gapA (DENOEST_3281).
4) D-Glyceraldehyde 3-phosphate <=> Glycerone phosphate (R01015, EC 5.3.1.1). Catalysed by triosephosphate isomerase (TIM): tpiA (DENOEST_0947).
5) D-Glyceraldehyde 3-phosphate + Glycerone phosphate => D-Fructose 1,6-bisphosphate. D-Fructose 1,6-bisphosphate <=> Glycerone phosphate + D-Glyceraldehyde 3-phosphate (R01068, EC 4.1.2.13). Catalysed by fructose-bisphosphate aldolase, class II: fda (DENOEST_3278).
6) D-Fructose 1,6-bisphosphate => D-Fructose 6-phosphate. D-Fructose 1,6-bisphosphate + H2O <=> D-Fructose 6-phosphate + Orthophosphate (R00762, EC 3.1.3.11). Catalysed by fructose-1,6-bisphosphatase I: fbp (DENOEST_0661).
7) D-Fructose 6-phosphate + D-Glyceraldehyde 3-phosphate <=> D-Erythrose 4-phosphate + D-Xylulose 5-phosphate (R01067, EC 2.2.1.1). Catalysed by transketolase: DENOEST_2723, DENOEST_2724, tktA (DENOEST_3282).
8) D-Erythrose 4-phosphate + Glycerone phosphate => Sedoheptulose 1,7-bisphosphate. Sedoheptulose 1,7-bisphosphate <=> Glycerone phosphate + D-Erythrose 4-phosphate (R01829, EC 4.1.2.13). Catalysed by fructose-bisphosphate aldolase, class II: fda.
9) From the product of step 7: D-Erythrose 4-phosphate + D-Fructose 6-phosphate => Sedoheptulose 7-phosphate + D-Glyceraldehyde 3-phosphate. Reaction R08575. No gene is listed for this step.
10) From the product of step 8: Sedoheptulose 1,7-bisphosphate => Sedoheptulose 7-phosphate. Reaction R01845. No gene is listed for this step.
11) Sedoheptulose 7-phosphate + D-Glyceraldehyde 3-phosphate <=> D-Ribose 5-phosphate + D-Xylulose 5-phosphate (R01641, EC 2.2.1.1). Catalysed by transketolase: DENOEST_2723, DENOEST_2724, tktA.
12) D-Ribose 5-phosphate <=> D-Ribulose 5-phosphate (R01056, EC 5.3.1.6). Catalysed by ribose 5-phosphate isomerase A: rpiA (DENOEST_3290).
13) From the product of step 11: D-Xylulose 5-phosphate => D-Ribulose 5-phosphate. D-Ribulose 5-phosphate <=> D-Xylulose 5-phosphate (R01529, EC 5.1.3.1). Catalysed by ribulose-phosphate 3-epimerase: rpe (DENOEST_0616).
14) D-Ribulose 5-phosphate => D-Ribulose 1,5-bisphosphate. Reaction R01523. No gene is listed for this step.

The pathway described above: Carbon fixation in photosynthetic organisms - Denitratisoma oestradiolicum
KEGG pathway doe00710
Class: Metabolism > Energy metabolism

Modules complete in this genome:
CAM (Crassulacean acid metabolism), dark (M00168)
CAM (Crassulacean acid metabolism), light (M00169)
